A KEGG organism pathway
Organism: Ignicoccus islandicus (Prokaryotes > Archaea > Thermoproteota > Ignicoccus)
Derived from the reference map by orthology, which does not show that the pathway is active here.

Reaction sequence 1
1. L-2-Aminoadipate => LysW-gamma-L-alpha-aminoadipate. L-2-Aminoadipate + alpha-Aminoadipate carrier protein LysW + ATP <=> LysW-gamma-L-alpha-aminoadipate + ADP + Orthophosphate (R09775, EC 6.3.2.43). Catalysed by [lysine-biosynthesis-protein LysW]---L-2-aminoadipate ligase: EYM_02245.
2. LysW-gamma-L-alpha-aminoadipate => LysW-gamma-L-alpha-aminoadipyl 6-phosphate. LysW-gamma-L-alpha-aminoadipate + ATP <=> LysW-gamma-L-alpha-aminoadipyl 6-phosphate + ADP (R09776, EC 2.7.2.17). Catalysed by [amino group carrier protein]-L-2-aminoadipate/L-glutamate 6-kinase: EYM_06110.
3. LysW-gamma-L-alpha-aminoadipyl 6-phosphate => LysW-gamma-L-alpha-aminoadipate 6-semialdehyde. LysW-gamma-L-alpha-aminoadipyl 6-phosphate + NADPH + H+ <=> LysW-gamma-L-alpha-aminoadipate 6-semialdehyde + NADP+ + Orthophosphate (R09777, EC 1.2.1.103). Catalysed by [amino group carrier protein]-6-phospho-L-2-aminoadipate/5-phospho-L-glutamate reductase: EYM_02375.
4. LysW-gamma-L-alpha-aminoadipate 6-semialdehyde => LysW-gamma-L-lysine. LysW-gamma-L-alpha-aminoadipate 6-semialdehyde + L-Glutamate <=> LysW-gamma-L-lysine + 2-Oxoglutarate (R09778, EC 2.6.1.118). Catalysed by [amino-group carrier protein]-gamma-(L-lysyl/L-ornithyl)-L-glutamate aminotransferase: EYM_01870.
5. LysW-gamma-L-lysine => L-Lysine. LysW-gamma-L-lysine + H2O <=> L-Lysine + alpha-Aminoadipate carrier protein LysW (R09779, EC 3.5.1.130). Catalysed by [amino group carrier protein]-lysine/ornithine hydrolase: EYM_06525.

Further reactions
- 2-Oxoadipate <=> L-2-Aminoadipate. L-2-Aminoadipate + 2-Oxoglutarate <=> 2-Oxoadipate + L-Glutamate (R01939, EC 2.6.1.39). Catalysed by 2-aminoadipate transaminase: EYM_03550.
- L-Aspartate => 4-Phospho-L-aspartate. ATP + L-Aspartate <=> ADP + 4-Phospho-L-aspartate (R00480, EC 2.7.2.4). Catalysed by aspartate kinase: EYM_03730.
- 4-Phospho-L-aspartate => L-Aspartate 4-semialdehyde. L-Aspartate 4-semialdehyde + Orthophosphate + NADP+ <=> 4-Phospho-L-aspartate + NADPH + H+ (R02291, EC 1.2.1.11). Catalysed by aspartate-semialdehyde dehydrogenase: EYM_07630.
- N-Succinyl-LL-2,6-diaminoheptanedioate => LL-2,6-Diaminoheptanedioate. N-Succinyl-LL-2,6-diaminoheptanedioate + H2O <=> Succinate + LL-2,6-Diaminoheptanedioate (R02734, EC 3.5.1.18). Catalysed by succinyl-diaminopimelate desuccinylase: EYM_00740.

Other genes on the map
- EYM_00640: lysine biosynthesis protein LysW [K05826]

This pathway is Lysine biosynthesis - Ignicoccus islandicus.
KEGG pathway iis00300
Class: Metabolism > Amino acid metabolism

Modules complete in this genome
- Lysine biosynthesis, mediated by LysW, 2-aminoadipate => lysine (M00031)
